CTP biosynthesis via de novo pathway in Anaplasma platys

Class: Pyrimidine metabolism. Proteins placed by automatic annotation (unreviewed entries).

Sub-pathway: UDP from UMP (UMPK route)
Step 1 of 1: UMP kinase (EC 2.7.4.22). Genes: pyrH (ANPL_00650, A0A858PXF4)
  UMP + ATP = UDP + ADP [RHEA:24400]

Sub-pathway: CTP from UDP
Step 2 of 2: CTP synthase (glutamine hydrolyzing) (EC 6.3.4.2). Genes: pyrG (ANPL_00350, A0A858PX88)
  UTP + L-glutamine + ATP + H2O = CTP + L-glutamate + ADP + phosphate + 2 H(+) [RHEA:26426]
  L-glutamine + H2O = L-glutamate + NH4(+) [RHEA:15889]
  UTP + NH4(+) + ATP = CTP + ADP + phosphate + 2 H(+) [RHEA:16597]
